FGFR3 ligand binding and activation

Organism: Gallus gallus
Source: Reactome R-GGA-190239; GO: fibroblast growth factor receptor signaling pathway (GO:0008543)

Inferred computationally, by protein orthology, from the curated human pathway; names of forms and residue numbers follow that pathway's proteins.

Evidence (PubMed): 16597617, 15748888, 9045692

Parent pathway: Signaling by FGFR3
Sub-pathways:
- FGFR3b ligand binding and activation
- FGFR3c ligand binding and activation

Participating genes (sub-pathways included) (12): FGF1, FGF16, FGF18, FGF2, FGF20, FGF23, FGF4, FGF5, FGF8, FGF9, FGFR3, GALNT3